UMP biosynthesis via de novo pathway in Mesorhizobium neociceri

Class: Pyrimidine metabolism. Proteins placed by automatic annotation (unreviewed entries).

Sub-pathway: (S)-dihydroorotate from bicarbonate
Step 1 of 3: carbamoyl-phosphate synthase (glutamine-hydrolyzing) (EC 6.3.5.5); glutaminase (EC 3.5.1.2). Genes: carA (H0241_16370, A0A838B6X0)
  hydrogencarbonate + L-glutamine + 2 ATP + H2O = carbamoyl phosphate + L-glutamate + 2 ADP + phosphate + 2 H(+) [RHEA:18633]
  L-glutamine + H2O = L-glutamate + NH4(+) [RHEA:15889]
Step 1 of 3: carbamoyl-phosphate synthase (glutamine-hydrolyzing) (EC 6.3.5.5); carbamoyl-phosphate synthase (ammonia) (EC 6.3.4.16). Genes: carB (H0241_16465, A0A838B798)
  hydrogencarbonate + L-glutamine + 2 ATP + H2O = carbamoyl phosphate + L-glutamate + 2 ADP + phosphate + 2 H(+) [RHEA:18633]
  hydrogencarbonate + NH4(+) + 2 ATP = carbamoyl phosphate + 2 ADP + phosphate + 2 H(+) [RHEA:18029]
Step 2 of 3: aspartate carbamoyltransferase (EC 2.1.3.2). Genes: pyrB (H0241_09060, A0A838B166)
  carbamoyl phosphate + L-aspartate = N-carbamoyl-L-aspartate + phosphate + H(+) [RHEA:20013]

Sub-pathway: orotate from (S)-dihydroorotate (quinone route)
Step 1 of 1: dihydroorotate dehydrogenase (quinone) (EC 1.3.5.2). Genes: pyrD (H0241_04590, A0A838B0U2)
  (S)-dihydroorotate + a quinone = orotate + a quinol [RHEA:30187]

Sub-pathway: UMP from orotate
Step 1 of 2: orotate phosphoribosyltransferase (EC 2.4.2.10). Genes: pyrE (H0241_17775, A0A838B821)
  orotidine 5'-phosphate + diphosphate = orotate + 5-phospho-alpha-D-ribose 1-diphosphate [RHEA:10380]
Step 2 of 2: orotidine-5'-phosphate decarboxylase (EC 4.1.1.23). Genes: pyrF (H0241_21610, A0A838B9J4)
  orotidine 5'-phosphate + H(+) = UMP + CO2 [RHEA:11596]
